MapMan bin: RNA biosynthesis > RNA polymerase II-dependent transcription > transcription co-activation > SAGA complex > HAT histone acetyltransferase module > component GCN5/ADA4
Species: Glycine max
Database: MapMan bin assignment (PLAZA 5.0)
Identifier: 15.3.4.3.1.1
Parent bin: RNA biosynthesis > RNA polymerase II-dependent transcription > transcription co-activation > SAGA complex > HAT histone acetyltransferase module

Genes assigned to this bin (2):
- LOC100791610 (histone acetyltransferase GCN5)
- LOC100813942 (histone acetyltransferase GCN5)
